Glycosylphosphatidylinositol-anchor biosynthesis in Mycetocola zhujimingii

Class: Glycolipid biosynthesis. Proteins placed by automatic annotation (unreviewed entries).

Other members. Genes: DF223_03605 (A0A2U1TIL3)
